L-homocysteine biosynthesis in Mycobacterium heidelbergense

Class: Amino-acid biosynthesis. Proteins placed by automatic annotation (unreviewed entries).

Sub-pathway: L-homocysteine from S-adenosyl-L-homocysteine
Step 1 of 1: adenosylhomocysteinase (EC 3.13.2.1). Genes: ahcY (BST25_06410, A0A1X0DSC9)
  S-adenosyl-L-homocysteine + H2O = L-homocysteine + adenosine [RHEA:21708]
